Gluconeogenesis in Phyllobacterium zundukense Tri-48 RCAM 03910

Genome GCF_002764115.1 (Alphaproteobacteria); 4 of 6 orthologous groups present.

- PpsA, Phosphoenolpyruvate synthase/pyruvate phosphate dikinase (COG0574; EC 2.7.9.1;EC 2.7.9.2): BLM14_RS13230 (WP_099999778.1, 887 aa)
- PckA, Phosphoenolpyruvate carboxykinase, ATP-dependent (COG1866; EC 4.1.1.49): BLM14_RS19040 (WP_100000818.1, 537 aa)
- Fbp, Fructose-1,6-bisphosphatase (COG0158; EC 3.1.3.11): BLM14_RS24460 (WP_100002530.1, 349 aa)
- SuhB, Archaeal fructose-1,6-bisphosphatase (COG0483; EC 3.1.3.11): BLM14_RS01540 (WP_099997787.1, 263 aa), BLM14_RS02930 (WP_099998011.1, 257 aa), BLM14_RS08785 (WP_099999020.1, 265 aa), BLM14_RS14050 (WP_099999942.1, 269 aa)
Not found in this genome: PckG (COG1274), FbpC (COG3855)
